4 hydroxyphenylacetate catabolism in Flavobacterium enshiense DK69
Subsystem of EMBL GEMs Flavobacterium enshiense DK69, a genome-scale metabolic model of Flavobacterium enshiense DK69. It holds 5 reactions and 2 genes.
The model file names no subsystems; reactions are grouped by the subsystem or pathway that their identifiers have in BiGG, VMH, KEGG or MetaCyc, so a group may be only a fragment of its pathway.

reaction | equation | compartment | EC | gene rule | PMID
4 hydroxyphenylacetate 3 monooxygenase FADH2 | FADH2 + O2 + 4-Hydroxyphenylacetate => FAD + H2O + 3-4-Dihydroxyphenylacetate | cytosol | 1.14.14.9 | WP_035630214.1 | -
3 4 dihydroxyphenylacetate 2 3 dioxygenase | O2 + 3-4-Dihydroxyphenylacetate => H+ + 2-Hydroxy-5-carboxymethylmuconate-Semialdehyde | cytosol | 1.13.11.15 | - | -
5 carboxy 2 oxohept 3 enedioate decarboxylation | H+ + 5-Carboxy-2-oxohept-3-enedioate => CO2 + 2-Hydroxyhepta-2-4-dienedioate | cytosol | - | WP_023572475.1 | -
2hh24dd hydratase | H2O + 2-Hydroxyhepta-2-4-dienedioate => 4-Hydroxy-2-ketopimelate | cytosol | - | - | -
4h2kpi Lyase | 4-Hydroxy-2-ketopimelate => Pyruvate + Succinic semialdehyde | cytosol | 4.1.2.52 | - | -